Lipoprotein biosynthesis (diacylglyceryl transfer) in Oxobacter pfennigii

Class: Protein modification. Proteins placed by automatic annotation (unreviewed entries).

Member: phosphatidylglycerol--prolipoprotein diacylglyceryl transferase (EC 2.5.1.145). Genes: lgt (OXPF_39980, A0A0P8W1D2)
  L-cysteinyl-[prolipoprotein] + a 1,2-diacyl-sn-glycero-3-phospho-(1'-sn-glycerol) = an S-1,2-diacyl-sn-glyceryl-L-cysteinyl-[prolipoprotein] + sn-glycerol 1-phosphate + H(+) [RHEA:56712]
